Inflammatory bowel disease - Equus caballus (horse)
KEGG pathway ecb05321
Organism: Equus caballus (horse) (Eukaryotes > Animals > Mammals > Perissodactyla)
The steps and any description are KEGG's general ones. This genome's genes are matched to them by orthology.
Class: Human Diseases > Immune disease

Inflammatory bowel disease (IBD), which includes Crohn disease (CD) and ulcerative colitis (UC), is characterized by chronic inflammation of the gastrointestinal tract due to environmental and genetic factors, infectious microbes, and the dysregulated immune system. Although many environmental factors (for example, geographic locations, smoking, etc.) affect the development of IBD, the most crucial might be the luminal (external) environment of the epithelial cells. There are pathogens that are found in increasing frequency in IBD. The microbial components such as flagellin, peptidoglycan, and lipopolysaccharide are recognized by receptors such as toll-like receptors (TLRs) and nucleotide-binding oligomerization domain (NOD) proteins, and also by antigen-presenting cells (APCs) in genetically susceptible host. The TLR recognition triggers the activation of NF-kappaB, leading to an inflammatory response. APC-expressed gene NOD2 has been associated with Crohn disease. In case of mutations of NOD2, negative regulation of IL-12 production is reduced with the stimulation of muramyl dipeptide (MDP), leading to CD. In addition, the APC mediates the differentiation of naive T cells into effector T cells (Th1, Th17, Th2) and natural killer T (NKT) cells. Th1 and Th17 cells produce high levels of IFN-gamma and IL-17, -22, respectively, both of which promote CD. In contrast, Th2 cells produce IL-4, -5, -10, which together with IL-13 from NKT induce UC.

Interactions and regulation (reference wiring, genes placed by orthology):
  Key: -> activation, -| inhibition, => induced expression, =| repressed expression, --- binding, -+- dissociation, ..> indirect effect, -/- lost interaction, ... state change.
  TLR5 -> NFKB1/RELA
  NFKB1/RELA => TNF
  TLR2 -> NFKB1/RELA
  TLR4/111771935 [TLR4] -> NFKB1/RELA
  IFNG -> IFNGR1/IFNGR2
  IFNGR1/IFNGR2 -> STAT1
  STAT1 => TBX21
  TBX21 -| IL4; IL5 (expression)
  TBX21 => IL12RB2
  IL12RB2 -> STAT4
  IL12RB2 => IL18R1/IL18RAP (indirect effect)
  STAT4 => IL2
  IL18R1/IL18RAP -> JUN; NFKB1/RELA (indirect effect)
  JUN => IFNG
  NFKB1/RELA => IFNG
  IL18 -> IL18R1/IL18RAP
  NFKB1/RELA => IL12A/IL12B
  IL12A/IL12B -> IL12RB2; IL12RB1
  IL12RB1 -> STAT4
  IL12RB1 => IL18R1/IL18RAP (indirect effect)
  DRA group (DRA, DRB, DQA, DQB, 100060531 [MHC2], 100060697 [MHC2], 100060770 [MHC2], 100060996 [MHC2], 100061035 [MHC2], 100061127 [MHC2], 111767457 [MHC2]) -> 111772100 [TRAV]/106783094 [TRBV]
  TGFB1 group (TGFB1, TGFB2, TGFB3, 111771316 [TGFB2]) -> SMAD2/SMAD3 (indirect effect)
  IL6 -> STAT3 (indirect effect)
  STAT3 => IL21
  IL21 -> IL21R
  IL21R -> STAT3
  STAT3 -> IL23R (indirect effect)
  IL23R -> STAT3
  STAT3 => RORC; RORA
  RORA => IL17A/IL17F; IL22
  RORC => IL17A/IL17F; IL22
  FOXP3 -| RORC
  IL23A -> IL23R; IL12RB1
  IL12RB1 -> STAT3
  IL4 -> IL4R; IL2RG
  IL2RG -> STAT6
  STAT6 => GATA3; IL10
  GATA3 => IL4 (indirect effect)
  GATA3 => IL5; IL13
  GATA3 -| IFNG (indirect effect)
  IL4R -> STAT6
  MAF => IL4
  NFATC1 => IL4
  TGFB1 group -> FOXP3 (indirect effect)

Genes:
  NFKB1 (100067894): nuclear factor NF-kappa-B p105 subunit isoform X4 [K02580]
  TNF (100033834): tumor necrosis factor [K03156]
  IL1A (100064969): interleukin-1 alpha precursor [K04383]
  NFATC1 (100065378): nuclear factor of activated T-cells, cytoplasmic 1 isoform X1 [K04446]
  JUN (100067469): transcription factor AP-1 [K04448]
  SMAD2 (100033843): mothers against decapentaplegic homolog 2 isoform X1 [K04500]
  IL1B (100034237): interleukin-1 beta [K04519]
  IL1B (100052414): interleukin-1 beta [K04519]
  LOC111768185 (111768185): interleukin-1 beta-like [K04519]
  IFNG (100034181): interferon gamma precursor [K04687]
  STAT3 (100034011): signal transducer and activator of transcription 3 [K04692]
  RELA (100057483): transcription factor p65 [K04735]
  IL12RB1 (100146965): interleukin-12 receptor subunit beta-1 isoform X1 [K05063]
  IL12RB2 (100053757): interleukin-12 receptor subunit beta-2 isoform X2 [K05064]
  IL23R (100053807): interleukin-23 receptor [K05065]
  IL2RG (100055911): cytokine receptor common subunit gamma [K05070]
  IL4R (791252): interleukin-4 receptor subunit alpha precursor [K05071]
  IL21R (100066814): interleukin-21 receptor isoform X1 [K05075]
  IFNGR1 (100073195): interferon gamma receptor 1 [K05132]
  IFNGR2 (100063333): interferon gamma receptor 2 [K05133]
  IL18R1 (100058269): interleukin-18 receptor 1 isoform X1 [K05173]
  IL18RAP (100050212): interleukin-18 receptor accessory protein isoform X1 [K05174]
  IL6 (100034196): interleukin-6 precursor [K05405]
  IL12A (100034215): interleukin-12 subunit alpha [K05406]
  IL12B (100034222): interleukin-12 subunit beta precursor [K05425]
  IL23A (100034230): interleukin-23 subunit alpha precursor [K05426]
  IL5 (100034199): interleukin-5 precursor [K05428]
  IL2 (100034204): interleukin-2 precursor [K05429]
  IL4 (100034225): interleukin-4 precursor [K05430]
  IL21 (100063803): interleukin-21 [K05434]
  IL13 (100034113): interleukin-13 precursor [K05435]
  IL10 (100034187): interleukin-10 precursor [K05443]
  IL22 (100058976): interleukin-22 [K05445]
  IL18 (100034216): interleukin-18 precursor [K05482]
  IL17A (100034142): interleukin-17A precursor [K05489]
  IL17F (100069094): interleukin-17F [K05494]
  DRA (100051944): MHC class II DR alpha chain precursor [K06752]
  DRB (100052006): MHC class II DR-beta chain precursor [K06752]
  DQA (100052063): MHC class II DQ-alpha chain [K06752]
  DQA (100052125): MHC class II DQ-alpha chain precursor [K06752]
  DQB (100052184): MHC class II DQ-beta chain precursor [K06752]
  DQA (100052249): MHC class II DQ-alpha precursor [K06752]
  DRB (100052310): MHC class II DR-beta chain precursor [K06752]
  DRB (100052364): MHC class II DR-beta chain precursor [K06752]
  DQB (100060320): MHC class II DQ-beta chain precursor [K06752]
  100060531: HLA class II histocompatibility antigen, DQ beta 2 chain isoform X1 [K06752]
  100060697: DLA class II histocompatibility antigen, DR-1 beta chain-like [K06752]
  100060770: HLA class II histocompatibility antigen, DO beta chain isoform X1 [K06752]
  100060996: HLA class II histocompatibility antigen, DM beta chain isoform X1 [K06752]
  100061035: HLA class II histocompatibility antigen, DM alpha chain-like precursor [K06752]
  100061127: HLA class II histocompatibility antigen, DO alpha chain [K06752]
  111767457: DLA class II histocompatibility antigen, DR-1 beta chain-like [K06752]
  RORA (100147460): nuclear receptor ROR-alpha isoform X1 [K08532]
  RORC (100060134): nuclear receptor ROR-gamma isoform X1 [K08534]
  MAF (100146831): transcription factor Maf isoform X1 [K09035]
  TLR2 (100009701): toll-like receptor 2 precursor [K10159]
  TLR4 (100066890): toll-like receptor 4 precursor [K10160]
  111771935: toll-like receptor 4 [K10160]
  FOXP3 (100052226): forkhead box protein P3 [K10163]
  NOD2 (100059123): nucleotide-binding oligomerization domain-containing protein 2 isoform X1 [K10165]
  TBX21 (100147606): T-box transcription factor TBX21 [K10166]
  TLR5 (111771347): toll-like receptor 5 [K10168]
  111772100: T cell receptor alpha chain V region [K10784]
  106783094: T-cell receptor beta chain V region [K10785]
  STAT1 (100069633): signal transducer and activator of transcription 1-alpha/beta [K11220]
  STAT4 (100054693): signal transducer and activator of transcription 4 [K11222]
  STAT6 (100050053): signal transducer and activator of transcription 6 [K11225]
  TGFB1 (100033900): transforming growth factor beta-1 precursor [K13375]
  TGFB2 (100050377): transforming growth factor beta-2 isoform X2 [K13376]
  111771316: transforming growth factor beta-2-like isoform X1 [K13376]
  TGFB3 (100051765): transforming growth factor beta-3 [K13377]
  GATA3 (100069946): trans-acting T-cell-specific transcription factor GATA-3 isoform X2 [K17895]
  SMAD3 (100033845): mothers against decapentaplegic homolog 3 isoform X1 [K23605]
